EMBL GEMs Brevibacillus choshinensis DSM 8552: Pyruvate metabolism
Organism: Brevibacillus choshinensis DSM 8552
9 reactions and 13 genes.
The model file names no subsystems; reactions are grouped by the subsystem or pathway that their identifiers have in BiGG, VMH, KEGG or MetaCyc, so a group may be only a fragment of its pathway.

1. Acetyl-CoA synthetase, EC 6.2.1.1
   Acetate + ATP + CoA -> Acetyl-CoA + AMP + Diphosphate  (cytosol)
   Genes: WP_055743313.1 or WP_055745214.1 or (WP_055743313.1 and WP_055743702.1)

2. Acetaldehyde dehydrogenase (acetylating), EC 1.2.1.10
   Acetaldehyde + CoA + NAD+ <-> Acetyl-CoA + H+ + NADH  (cytosol)
   Genes: WP_055745820.1

3. Succinyl-CoA:acetate CoA transferase, EC 2.8.3.18
   Acetate + Succinyl-CoA <-> Acetyl-CoA + Succinate  (cytosol)
   Genes: WP_055748099.1

4. Lactate racemase, EC 5.1.2.1
   L-Lactate <-> D-Lactate  (cytosol)

5. D-Lactaldehyde NAD+ oxidoreductase (glutathione-formylating)
   Reduced glutathione + D-Lactaldehyde + NAD+ <-> H+ + (R)-S-Lactoylglutathione + NADH  (cytosol)

6. Sodium transport out via ABC system, EC 3.6.3.15, 3.6.3.7
   ATP [cytosol] + H2O [cytosol] + Sodium [cytosol] -> ADP [cytosol] + H+ [cytosol] + Phosphate [cytosol] + Sodium [extracellular space]
   Genes: WP_055747699.1 and WP_055747700.1

7. Oxaloacetate decarboxylase, EC 4.1.1.3
   H+ + Oxaloacetate -> CO2 + Pyruvate  (cytosol)
   Genes: WP_055746691.1

8. Alcohol dehydrogenase  reverse rxn  acetaldehyde   ethanol, EC 1.1.1.71
   Acetaldehyde + H+ + NADH -> Ethanol + NAD+  (cytosol)
   Genes: WP_055744958.1 or WP_055745072.1

9. Alcohol dehydrogenase (ethanol), EC 1.1.1.71
   Ethanol + NAD+ <-> Acetaldehyde + H+ + NADH  (cytosol)
   Genes: WP_055742704.1 or WP_055744487.1 or WP_055744958.1 or WP_055745072.1 or WP_055745073.1